calcium/calcium-mediated signaling pathway
Mus musculus, Rat Genome Database Pathway Ontology annotations

Calcium signaling impacts on a large and diverse spectrum of cellular processes such as gene expression and cell death, proliferation, muscle contraction and energy metabolism, learning, memory and synaptic plasticity. Calcium acts in signal transduction as a first as well as a second messenger. Calcium transport, which controls and maintains the calcium gradient, and calcium signaling, which the gradient promotes, are inextricably connected in the fabric of calcium homeostasis.

Identifier: PW:0001140
Parent terms: is a signaling pathway; part of calcium homeostasis pathway
Child terms with annotated genes: calcium/calmodulin dependent signaling pathway (38); calcium signaling pathway via the calcium-sensing receptor (12)
Evidence codes: ISO sequence orthology

Genes annotated directly (91):
- Atp2b2 (ATPase, Ca++ transporting, plasma membrane 2): ISO PMID:19789383
- Cacna1g (calcium channel, voltage-dependent, T type, alpha 1G subunit): ISO PMID:21746798
- Cacnb1 (calcium channel, voltage-dependent, beta 1 subunit): ISO PMID:21746798
- Slc8b1 (solute carrier family 8 (sodium/lithium/calcium exchanger), member B1): ISO PMID:22850819
- Kcnip3 (Kv channel interacting protein 3, calsenilin): ISO PMID:20668007
- Cacna1s (calcium channel, voltage-dependent, L type, alpha 1S subunit): ISO PMID:21746798
- Casq1 (calsequestrin 1): ISO PMID:20356453
- Slc8a3 (solute carrier family 8 (sodium/calcium exchanger), member 3): ISO PMID:17716241
- Slc8a2 (solute carrier family 8 (sodium/calcium exchanger), member 2): ISO PMID:17716241
- Stim1 (stromal interaction molecule 1): ISO PMID:22914293
- Atp2b4 (ATPase, Ca++ transporting, plasma membrane 4): ISO PMID:19789383
- Tnnc1 (troponin C, cardiac/slow skeletal): ISO PMID:17964289
- Tnnc2 (troponin C2, fast): ISO PMID:17964289
- Calb2 (calbindin 2): ISO PMID:20943758
- Cacna1d (calcium channel, voltage-dependent, L type, alpha 1D subunit): ISO PMID:21746798
- Tpcn2 (two pore segment channel 2): ISO PMID:20018950
- Atp2b1 (ATPase, Ca++ transporting, plasma membrane 1): ISO PMID:19789383
- Slc24a3 (solute carrier family 24 (sodium/potassium/calcium exchanger), member 3): ISO PMID:17716241
- Cacnb2 (calcium channel, voltage-dependent, beta 2 subunit): ISO PMID:21746798
- Cnga2 (cyclic nucleotide gated channel alpha 2): ISO PMID:22435804
- Orai2 (ORAI calcium release-activated calcium modulator 2): ISO PMID:22914293
- Cacna1h (calcium channel, voltage-dependent, T type, alpha 1H subunit): ISO PMID:21746798
- Casq2 (calsequestrin 2): ISO PMID:20356453
- Calb1 (calbindin 1): ISO PMID:20943758
- Pvalb (parvalbumin): ISO PMID:20943758
- Cabp4 (calcium binding protein 4): ISO PMID:20668007
- Cacna1i (calcium channel, voltage-dependent, alpha 1I subunit): ISO PMID:21746798
- Cacnb3 (calcium channel, voltage-dependent, beta 3 subunit): ISO PMID:21746798
- Syt1 (synaptotagmin I): ISO PMID:11751925; ISO PMID:15534041
- Ncs1 (neuronal calcium sensor 1): ISO PMID:20668007
- Cacna1b (calcium channel, voltage-dependent, N type, alpha 1B subunit): ISO PMID:21746798
- Mcoln1 (mucolipin 1): ISO PMID:20716668
- Atp2a3 (ATPase, Ca++ transporting, ubiquitous): ISO PMID:19789383
- Ryr3 (ryanodine receptor 3): ISO PMID:20961976
- Itpr3 (inositol 1,4,5-triphosphate receptor 3): ISO PMID:19133301
- Guca2b (guanylate cyclase activator 2b): ISO PMID:20668007
- Slc24a1 (solute carrier family 24 (sodium/potassium/calcium exchanger), member 1): ISO PMID:17716241
- Stim2 (stromal interaction molecule 2): ISO PMID:22914293
- Trpv5 (transient receptor potential cation channel, subfamily V, member 5): ISO PMID:20716668
- Kcnn4 (potassium intermediate/small conductance calcium-activated channel, subfamily N, member 4): ISO PMID:21942705
- Orai3 (ORAI calcium release-activated calcium modulator 3): ISO PMID:22914293
- Guca1b (guanylate cyclase activator 1B): ISO PMID:20668007
- Itpr1 (inositol 1,4,5-trisphosphate receptor 1): ISO PMID:19133301
- Calm1 (calmodulin 1): ISO PMID:10884684; ISO PMID:18083096
- S100a1 (S100 calcium binding protein A1): ISO PMID:16129693; ISO PMID:17964289
- Kcnn3 (potassium intermediate/small conductance calcium-activated channel, subfamily N, member 3): ISO PMID:21942705
- S100g (S100 calcium binding protein G): ISO PMID:20943758
- Cabp1 (calcium binding protein 1): ISO PMID:20668007
- Cacna1e (calcium channel, voltage-dependent, R type, alpha 1E subunit): ISO PMID:21746798
- Cngb1 (cyclic nucleotide gated channel beta 1): ISO PMID:22435804
- S100b (S100 protein, beta polypeptide, neural): ISO PMID:17964289
- Calm2 (calmodulin 2): ISO PMID:10884684; ISO PMID:18083096
- Cnga4 (cyclic nucleotide gated channel alpha 4): ISO PMID:22435804
- Guca1a (guanylate cyclase activator 1a (retina)): ISO PMID:20668007
- Cnga1 (cyclic nucleotide gated channel alpha 1): ISO PMID:22435804
- Kcnn2 (potassium intermediate/small conductance calcium-activated channel, subfamily N, member 2): ISO PMID:21942705
- Syt9 (synaptotagmin IX): ISO PMID:11751925; ISO PMID:18713958
- Trpv6 (transient receptor potential cation channel, subfamily V, member 6): ISO PMID:20716668
- Atp2c1 (ATPase, Ca++-sequestering): ISO PMID:19789383
- Kcnip2 (Kv channel-interacting protein 2): ISO PMID:20668007
- Calm3 (calmodulin 3): ISO PMID:10884684; ISO PMID:18083096
- Kcnip1 (Kv channel-interacting protein 1): ISO PMID:20668007
- Cacnb4 (calcium channel, voltage-dependent, beta 4 subunit): ISO PMID:21746798
- Syt7 (synaptotagmin VII): ISO PMID:15534041; ISO PMID:18713958
- Tpcn1 (two pore channel 1): ISO PMID:20018950
- Slc24a4 (solute carrier family 24 (sodium/potassium/calcium exchanger), member 4): ISO PMID:17716241
- Cacna1c (calcium channel, voltage-dependent, L type, alpha 1C subunit): ISO PMID:21746798
- Kcnip4 (Kv channel interacting protein 4): ISO PMID:20668007
- Slc8a1 (solute carrier family 8 (sodium/calcium exchanger), member 1): ISO PMID:17716241
- Cabp2 (calcium binding protein 2): ISO PMID:20668007
- Atp2b3 (ATPase, Ca++ transporting, plasma membrane 3): ISO PMID:19789383
- Ocm (oncomodulin): ISO PMID:20943758
- Cacna1a (calcium channel, voltage-dependent, P/Q type, alpha 1A subunit): ISO PMID:21746798
- Atp2a1 (ATPase, Ca++ transporting, cardiac muscle, fast twitch 1): ISO PMID:19789383
- S100a4 (S100 calcium binding protein A4): ISO PMID:17964289
- Orai1 (ORAI calcium release-activated calcium modulator 1): ISO PMID:22914293
- Slc24a5 (solute carrier family 24, member 5): ISO PMID:17716241
- Ryr2 (ryanodine receptor 2, cardiac): ISO PMID:20961976
- Mcu (mitochondrial calcium uniporter): ISO PMID:22850819
- Cacna1f (calcium channel, voltage-dependent, alpha 1F subunit): ISO PMID:21746798
- Cnga3 (cyclic nucleotide gated channel alpha 3): ISO PMID:22435804
- Atp2a2 (ATPase, Ca++ transporting, cardiac muscle, slow twitch 2): ISO PMID:19789383
- Rcvrn (recoverin): ISO PMID:20668007
- Cngb3 (cyclic nucleotide gated channel beta 3): ISO PMID:22435804
- Calr (calreticulin): ISO PMID:20356453
- Itpr2 (inositol 1,4,5-triphosphate receptor 2): ISO PMID:19133301
- Slc24a2 (solute carrier family 24 (sodium/potassium/calcium exchanger), member 2): ISO PMID:17716241
- Atp2c2 (ATPase, Ca++ transporting, type 2C, member 2): ISO PMID:19789383
- Ryr1 (ryanodine receptor 1, skeletal muscle): ISO PMID:20961976
- Kcnn1 (potassium intermediate/small conductance calcium-activated channel, subfamily N, member 1): ISO PMID:21942705
- Cimip3 (ciliary microtubule inner protein 3): ISO PMID:20668007

Further genes annotated to more specific terms (44):
- Hdac5 (histone deacetylase 5)
- Camk2n1 (calcium/calmodulin-dependent protein kinase II inhibitor 1)
- Ppm1e (protein phosphatase 1E (PP2C domain containing))
- Cacng2 (calcium channel, voltage-dependent, gamma subunit 2)
- Camk2b (calcium/calmodulin-dependent protein kinase II, beta)
- Grin2b (glutamate receptor, ionotropic, NMDA2B (epsilon 2))
- Hdac4 (histone deacetylase 4)
- Ppp2ca (protein phosphatase 2 (formerly 2A), catalytic subunit, alpha isoform)
- Ppm1f (protein phosphatase 1F (PP2C domain containing))
- Nfatc4 (nuclear factor of activated T cells, cytoplasmic, calcineurin dependent 4)
- Ppp3cb (protein phosphatase 3, catalytic subunit, beta isoform)
- Ppp3ca (protein phosphatase 3, catalytic subunit, alpha isoform)
- Casr (calcium-sensing receptor)
- Rhoa (ras homolog family member A)
- Nfatc2 (nuclear factor of activated T cells, cytoplasmic, calcineurin dependent 2)
- Nfatc3 (nuclear factor of activated T cells, cytoplasmic, calcineurin dependent 3)
- Syngap1 (synaptic Ras GTPase activating protein 1 homolog (rat))
- Camk2g (calcium/calmodulin-dependent protein kinase II gamma)
- Rgs2 (regulator of G-protein signaling 2)
- Grk4 (G protein-coupled receptor kinase 4)
- Grk3 (G protein-coupled receptor kinase 3)
- Dlg1 (discs large MAGUK scaffold protein 1)
- Scn5a (sodium channel, voltage-gated, type V, alpha)
- Camk2d (calcium/calmodulin-dependent protein kinase II, delta)
- Ppp1cc (protein phosphatase 1 catalytic subunit gamma)
- Grin1 (glutamate receptor, ionotropic, NMDA1 (zeta 1))
- Pln (phospholamban)
- Camk2n2 (calcium/calmodulin-dependent protein kinase II inhibitor 2)
- Rgs5 (regulator of G-protein signaling 5)
- Grk2 (G protein-coupled receptor kinase 2)
- Flna (filamin, alpha)
- Ppp3r2 (protein phosphatase 3, regulatory subunit B, alpha isoform (calcineurin B, type II))
- Gria1 (glutamate receptor, ionotropic, AMPA1 (alpha 1))
- Grin2a (glutamate receptor, ionotropic, NMDA2A (epsilon 1))
- Ppp3r1 (protein phosphatase 3, regulatory subunit B, alpha isoform (calcineurin B, type I))
- Lrrc7 (leucine rich repeat containing 7)
- Arrb2 (arrestin, beta 2)
- Ppp3cc (protein phosphatase 3, catalytic subunit, gamma isoform)
- Arrb1 (arrestin, beta 1)
- Camk2a (calcium/calmodulin-dependent protein kinase II alpha)
- Rgs12 (regulator of G-protein signaling 12)
- Rgs4 (regulator of G-protein signaling 4)
- Ednrb (endothelin receptor type B)
- Rcan1 (regulator of calcineurin 1)
